1-deoxy-D-xylulose 5-phosphate biosynthesis in Corynebacterium crudilactis

Class: Metabolic intermediate biosynthesis. Proteins placed by automatic annotation (unreviewed entries).

Sub-pathway: 1-deoxy-D-xylulose 5-phosphate from D-glyceraldehyde 3-phosphate and pyruvate
Step 1 of 1: 1-deoxy-D-xylulose-5-phosphate synthase (EC 2.2.1.7). Genes: dxs (ccrud_08190, A0A172QU13)
  D-glyceraldehyde 3-phosphate + pyruvate + H(+) = 1-deoxy-D-xylulose 5-phosphate + CO2 [RHEA:12605]
